Organism: Zea mays B73
Source: MaizeGDB_E2P2_B73 E2P2 pathway table (computationally predicted pathway/genome database)

Reactions in order:
1. 5-hydroxy-CTP + H2O => 5-hydroxy-CMP + diphosphate + H+ (EC 3.6.1)
   no enzyme is linked to this step in the database
2. dUTP + H2O => H+ + dUMP + diphosphate (EC 3.6.1.23, 3.6.1.9)
   enzyme: dUTP diphosphatase, encoded by Zm00001eb052270
3. dCTP + H2O => H+ + dCMP + diphosphate (EC 3.6.1.9, 3.6.1.12, 3.6.1.65)
   enzyme: nucleotide diphosphatase, encoded by Zm00001eb029530, Zm00001eb036930, Zm00001eb046670, Zm00001eb086200, Zm00001eb086240, Zm00001eb102100, Zm00001eb105030, Zm00001eb120900, Zm00001eb160570, Zm00001eb160580, Zm00001eb177140, Zm00001eb177950, Zm00001eb177960, Zm00001eb180620, Zm00001eb283220, Zm00001eb292020, Zm00001eb297220, Zm00001eb300190, Zm00001eb349850, Zm00001eb369460, Zm00001eb377030, Zm00001eb398910, Zm00001eb398920, Zm00001eb425490

Genes (25): Zm00001eb052270, Zm00001eb029530, Zm00001eb036930, Zm00001eb046670, Zm00001eb086200, Zm00001eb086240, Zm00001eb102100, Zm00001eb105030, Zm00001eb120900, Zm00001eb160570, Zm00001eb160580, Zm00001eb177140, Zm00001eb177950, Zm00001eb177960, Zm00001eb180620, Zm00001eb283220, Zm00001eb292020, Zm00001eb297220, Zm00001eb300190, Zm00001eb349850, Zm00001eb369460, Zm00001eb377030, Zm00001eb398910, Zm00001eb398920, Zm00001eb425490

The pathway described above is: pyrimidine deoxyribonucleotides dephosphorylation

Identifier: PWY-7206
Pathway class: Metabolic Clusters; Pyrimidine Deoxyribonucleoside Degradation
Evidence in the reference record: experimental
